Organism: Tripterygium wilfordii
Source: MapMan bin assignment (PLAZA 5.0)

Factor (3):
TWI75G1858, TWI36G0787, TWI36G0525

Factor (1):
TWI15G0640

Factor (2):
TWI14G0980, TWI23G0210

MapMan bin: Protein biosynthesis > ribosome biogenesis > small ribosomal subunit (SSU) > SSU processome > pre-40S ribosomal subunit nuclear assembly > MPP10 module
Identifier: 17.1.3.2.1.1
Parent bin: Protein biosynthesis > ribosome biogenesis > small ribosomal subunit (SSU) > SSU processome > pre-40S ribosomal subunit nuclear assembly
Child terms with annotated genes: Protein biosynthesis > ribosome biogenesis > small ribosomal subunit (SSU) > SSU processome > pre-40S ribosomal subunit nuclear assembly > MPP10 module > assembly factor (Imp3) (3); Protein biosynthesis > ribosome biogenesis > small ribosomal subunit (SSU) > SSU processome > pre-40S ribosomal subunit nuclear assembly > MPP10 module > assembly factor (Imp4) (1); Protein biosynthesis > ribosome biogenesis > small ribosomal subunit (SSU) > SSU processome > pre-40S ribosomal subunit nuclear assembly > MPP10 module > assembly factor (Mpp10) (2)
